Cutin, suberine and wax biosynthesis - Chitinimonas koreensis
KEGG pathway cks00073
Organism: Chitinimonas koreensis (Prokaryotes > Bacteria > Betaproteobacteria > Chitinimonas)
The steps and any description are KEGG's general ones. This genome's genes are matched to them by orthology.
Class: Metabolism > Lipid metabolism

Reactions:
* Long-chain acyl-CoA + Primary alcohol => Wax ester. Long-chain acyl-CoA + Long-chain alcohol <=> CoA + Wax ester (R13459, EC 2.3.1.75). Catalysed by wax synthase / diacylglycerol O-acyltransferase: H9L41_15990.
* Long-chain acyl-CoA => Long-chain alcohol. Long-chain acyl-CoA + 2 NADPH + 2 H+ <=> Long-chain alcohol + 2 NADP+ + CoA (R10104, EC 1.2.1.84). Catalysed by alcohol-forming fatty acyl-CoA reductase: H9L41_15995.
